Citrate cycle (TCA cycle) - Azospirillum lipoferum
KEGG pathway ali00020
Organism: Azospirillum lipoferum (Prokaryotes > Bacteria > Alphaproteobacteria > Azospirillum)
Derived from the reference map by orthology, which does not show that the pathway is active here.
Class: Metabolism > Carbohydrate metabolism

The citrate cycle (TCA cycle, Krebs cycle) is an important aerobic pathway for the final steps of the oxidation of carbohydrates and fatty acids. The cycle starts with acetyl-CoA, the activated form of acetate, derived from glycolysis and pyruvate oxidation for carbohydrates and from beta oxidation of fatty acids. The two-carbon acetyl group in acetyl-CoA is transferred to the four-carbon compound of oxaloacetate to form the six-carbon compound of citrate. In a series of reactions two carbons in citrate are oxidized to CO2 and the reaction pathway supplies NADH for use in the oxidative phosphorylation and other metabolic processes. The pathway also supplies important precursor metabolites including 2-oxoglutarate. At the end of the cycle the remaining four-carbon part is transformed back to oxaloacetate. According to the genome sequence data, many organisms seem to lack genes for the full cycle, but contain genes for specific segments.

Citrate cycle (TCA cycle, Krebs cycle) (module M00009, complete in this genome):
1. Acetyl-CoA + Oxaloacetate <=> Citrate. Citrate + CoA <=> Acetyl-CoA + H2O + Oxaloacetate (R00351, EC 2.3.3.1). Catalysed by citrate synthase: gltA1 (AZOLI_1088), gltA2 (AZOLI_p50235).
2. Citrate <=> Isocitrate. Citrate <=> cis-Aconitate + H2O (R01325, EC 4.2.1.3). Catalysed by aconitate hydratase: acnA (AZOLI_2533); aconitate hydratase 2 / 2-methylisocitrate dehydratase: acnB (AZOLI_p30282). Then: Isocitrate <=> cis-Aconitate + H2O (R01900, EC 4.2.1.3). Catalysed by aconitate hydratase: acnA; aconitate hydratase 2 / 2-methylisocitrate dehydratase: acnB. Alternatively: Citrate <=> Isocitrate (R01324, EC 4.2.1.3). Catalysed by aconitate hydratase: acnA; aconitate hydratase 2 / 2-methylisocitrate dehydratase: acnB.
3. Isocitrate => 2-Oxoglutarate. Isocitrate + NADP+ <=> Oxalosuccinate + NADPH + H+ (R01899, EC 1.1.1.42). Catalysed by isocitrate dehydrogenase: AZOLI_1681, icd (AZOLI_1690). Then: Oxalosuccinate <=> 2-Oxoglutarate + CO2 (R00268, EC 1.1.1.42). Catalysed by isocitrate dehydrogenase: AZOLI_1681, icd. Alternatively: Isocitrate + NADP+ <=> 2-Oxoglutarate + CO2 + NADPH + H+ (R00267, EC 1.1.1.42). Catalysed by isocitrate dehydrogenase: AZOLI_1681, icd.
4. 2-Oxoglutarate + Enzyme N6-(lipoyl)lysine => [Dihydrolipoyllysine-residue succinyltransferase] S-succinyldihydrolipoyllysine. 2-Oxoglutarate + Thiamin diphosphate <=> 3-Carboxy-1-hydroxypropyl-ThPP + CO2 (R00621, EC 1.2.4.2). Catalysed by 2-oxoglutarate dehydrogenase E1 component: sucA (AZOLI_0204). Then: 3-Carboxy-1-hydroxypropyl-ThPP + Enzyme N6-(lipoyl)lysine <=> [Dihydrolipoyllysine-residue succinyltransferase] S-succinyldihydrolipoyllysine + Thiamin diphosphate (R03316, EC 1.2.4.2). Catalysed by 2-oxoglutarate dehydrogenase E1 component: sucA. Alternatively: 2-Oxoglutarate + Enzyme N6-(lipoyl)lysine <=> [Dihydrolipoyllysine-residue succinyltransferase] S-succinyldihydrolipoyllysine + CO2 (R01700, EC 1.2.4.2). Catalysed by 2-oxoglutarate dehydrogenase E1 component: sucA.
5. [Dihydrolipoyllysine-residue succinyltransferase] S-succinyldihydrolipoyllysine <=> Succinyl-CoA + Enzyme N6-(dihydrolipoyl)lysine. Succinyl-CoA + Enzyme N6-(dihydrolipoyl)lysine <=> CoA + [Dihydrolipoyllysine-residue succinyltransferase] S-succinyldihydrolipoyllysine (R02570, EC 2.3.1.61). Catalysed by 2-oxoglutarate dehydrogenase E2 component (dihydrolipoamide succinyltransferase): sucB (AZOLI_0203).
6. Enzyme N6-(dihydrolipoyl)lysine <=> Enzyme N6-(lipoyl)lysine. Enzyme N6-(dihydrolipoyl)lysine + NAD+ <=> Enzyme N6-(lipoyl)lysine + NADH + H+ (R07618, EC 1.8.1.4). Catalysed by dihydrolipoyl dehydrogenase: lpdA2 (AZOLI_1333), lpdA1 (AZOLI_2619).
7. Succinyl-CoA <=> Succinate. ATP + Succinate + CoA <=> ADP + Orthophosphate + Succinyl-CoA (R00405, EC 6.2.1.5). Catalysed by succinyl-CoA synthetase alpha subunit: sucD1 (AZOLI_0205), sucD2 (AZOLI_p10321); succinyl-CoA synthetase beta subunit: sucC1 (AZOLI_0206), sucC2 (AZOLI_p10320). Alternatively: Succinyl-CoA + Acetate <=> Acetyl-CoA + Succinate (R10343, EC 2.8.3.18). Catalysed by succinyl-CoA:acetate CoA-transferase: AZOLI_p40309.
8. Succinate <=> Fumarate. Quinone + Succinate <=> Hydroquinone + Fumarate (R02164, EC 1.3.5.1). Catalysed by succinate dehydrogenase flavoprotein subunit: sdhA (AZOLI_2812); succinate dehydrogenase iron-sulfur subunit: sdhB (AZOLI_2811); succinate dehydrogenase cytochrome b subunit: sdhC (AZOLI_2814); succinate dehydrogenase membrane anchor subunit: sdhD (AZOLI_2813).
9. Fumarate <=> (S)-Malate. (S)-Malate <=> Fumarate + H2O (R01082, EC 4.2.1.2). Catalysed by fumarate hydratase, class I: fumA (AZOLI_p10015); fumarate hydratase, class II: fumC (AZOLI_1439).
10. (S)-Malate <=> Oxaloacetate. (S)-Malate + NAD+ <=> Oxaloacetate + NADH + H+ (R00342, EC 1.1.1.37). Catalysed by malate dehydrogenase: mdh (AZOLI_0207).

Pyruvate oxidation, pyruvate => acetyl-CoA (module M00307, complete in this genome):
1. Pyruvate + Thiamin diphosphate => 2-(alpha-Hydroxyethyl)thiamine diphosphate. Pyruvate + Thiamin diphosphate <=> 2-(alpha-Hydroxyethyl)thiamine diphosphate + CO2 (R00014, EC 1.2.4.1). Catalysed by pyruvate dehydrogenase E1 component subunit alpha: pdhA (AZOLI_1329); pyruvate dehydrogenase E1 component subunit beta: pdhB (AZOLI_1330); pyruvate dehydrogenase E1 component: AZOLI_p10011.
2. 2-(alpha-Hydroxyethyl)thiamine diphosphate + Enzyme N6-(lipoyl)lysine <=> [Dihydrolipoyllysine-residue acetyltransferase] S-acetyldihydrolipoyllysine + Thiamin diphosphate (R03270, EC 1.2.4.1). Catalysed by pyruvate dehydrogenase E1 component subunit alpha: pdhA; pyruvate dehydrogenase E1 component subunit beta: pdhB; pyruvate dehydrogenase E1 component: AZOLI_p10011.
3. [Dihydrolipoyllysine-residue acetyltransferase] S-acetyldihydrolipoyllysine <=> Acetyl-CoA + Enzyme N6-(dihydrolipoyl)lysine. Acetyl-CoA + Enzyme N6-(dihydrolipoyl)lysine <=> CoA + [Dihydrolipoyllysine-residue acetyltransferase] S-acetyldihydrolipoyllysine (R02569, EC 2.3.1.12). Catalysed by pyruvate dehydrogenase E2 component (dihydrolipoyllysine-residue acetyltransferase): acoC (AZOLI_0734), pdhC (AZOLI_1331).
  Alternative to steps 1-3: Pyruvate => Acetyl-CoA. Pyruvate + CoA + NAD+ <=> Acetyl-CoA + CO2 + NADH + H+ (R00209, EC 1.2.1.104). Catalysed by pyruvate dehydrogenase E1 component subunit alpha: pdhA; pyruvate dehydrogenase E1 component subunit beta: pdhB; pyruvate dehydrogenase E1 component: AZOLI_p10011; dihydrolipoyl dehydrogenase: lpdA2, lpdA1; pyruvate dehydrogenase E2 component (dihydrolipoyllysine-residue acetyltransferase): acoC, pdhC. Alternatively: 2 Reduced ferredoxin + Acetyl-CoA + CO2 + 2 H+ <=> 2 Oxidized ferredoxin + Pyruvate + CoA (R01196, EC 1.2.7.1). Catalysed by pyruvate-ferredoxin/flavodoxin oxidoreductase: AZOLI_p30297. Alternatively: Pyruvate + CoA + Oxidized flavodoxin <=> Acetyl-CoA + CO2 + Reduced flavodoxin (R10866, EC 1.2.8.1). Catalysed by pyruvate-ferredoxin/flavodoxin oxidoreductase: AZOLI_p30297.
4. Enzyme N6-(dihydrolipoyl)lysine <=> Enzyme N6-(lipoyl)lysine. Reaction R07618 (lpdA2, lpdA1), as in step 6 of module M00009.

Further reactions:
  Oxaloacetate => Phosphoenolpyruvate. GTP + Oxaloacetate <=> GDP + Phosphoenolpyruvate + CO2 (R00431, EC 4.1.1.32). Catalysed by phosphoenolpyruvate carboxykinase (GTP): pckG (AZOLI_2969).
  Oxaloacetate => Phosphoenolpyruvate. ITP + Oxaloacetate <=> IDP + Phosphoenolpyruvate + CO2 (R00726, EC 4.1.1.32). Catalysed by phosphoenolpyruvate carboxykinase (GTP): pckG.

Modules complete in this genome:
  Citrate cycle, first carbon oxidation, oxaloacetate => 2-oxoglutarate (M00010)
  Citrate cycle, second carbon oxidation, 2-oxoglutarate => oxaloacetate (M00011)
  Gluconeogenesis, oxaloacetate => fructose-6P (M00003)
  Citrate cycle (TCA cycle, Krebs cycle) (M00009)
  Pyruvate oxidation, pyruvate => acetyl-CoA (M00307)
